MapMan bin: Multi-process regulation > Programmed Cell Death (PCD) system > PCD regulatory factor (ILP)
Species: Brassica oleracea
Database: MapMan bin assignment (PLAZA 5.0)
Identifier: 27.2.10
Parent bin: Multi-process regulation > Programmed Cell Death (PCD) system

Genes assigned to this bin (3):
- BolC5t30270H
- BolC8t49402H
- BolC8t47260H
